FMN biosynthesis in Geodermatophilus poikilotrophus

Class: Cofactor biosynthesis. Proteins placed by automatic annotation (unreviewed entries).

Sub-pathway: FMN from riboflavin (ATP route)
Step 1 of 1: riboflavin kinase (EC 2.7.1.26); FAD synthase (EC 2.7.7.2). Genes: SAMN04488546_3221 (A0A1I0G5X0)
  riboflavin + ATP = FMN + ADP + H(+) [RHEA:14357]
  FMN + ATP + H(+) = FAD + diphosphate [RHEA:17237]
